UDP-N-acetyl-alpha-D-glucosamine biosynthesis in Blastococcus colisei

Class: Nucleotide-sugar biosynthesis. Proteins placed by automatic annotation (unreviewed entries).

Sub-pathway: UDP-N-acetyl-alpha-D-glucosamine from N-acetyl-alpha-D-glucosamine 1-phosphate
Step 1 of 1: UDP-N-acetylglucosamine diphosphorylase (EC 2.7.7.23); glucosamine-1-phosphate N-acetyltransferase (EC 2.3.1.157). Genes: glmU (FHU33_4224, A0A543P0I0)
  N-acetyl-alpha-D-glucosamine 1-phosphate + UTP + H(+) = UDP-N-acetyl-alpha-D-glucosamine + diphosphate [RHEA:13509]
  alpha-D-glucosamine 1-phosphate + acetyl-CoA = N-acetyl-alpha-D-glucosamine 1-phosphate + CoA + H(+) [RHEA:13725]
